Aromatic Compound degradation in Marinospirillum insulare DSM 21763
Subsystem of EMBL GEMs Marinospirillum insulare DSM 21763, a genome-scale metabolic model of Marinospirillum insulare DSM 21763. It holds 3 reactions and 1 gene.
The model file names no subsystems; reactions are grouped by the subsystem or pathway that their identifiers have in BiGG, VMH, KEGG or MetaCyc, so a group may be only a fragment of its pathway.

reaction | equation | compartment | EC | gene rule | PMID
Benzoylsuccinyl-CoA thiolase | CoA + 4 H+ + O-Succinylbenzoyl-CoA <=> Succinyl-CoA + Benzoyl-CoA | cytosol | - | - | -
Succinyl:benzoate CoA transferase | 4 H+ + Succinyl-CoA + Benzoate <=> Succinate + Benzoyl-CoA | cytosol | - | - | -
P-cresol transport vis diffusion (extra-organism to periplasm) | P-Cresol [periplasm] <=> P-Cresol [extracellular space] | several | - | WP_027851251.1 | -